Gluconeogenesis in [Leptolyngbya] sp. PCC 7376

Genome GCF_000316605.1 (Cyanobacteriota); 3 of 6 orthologous groups present.

- PpsA, Phosphoenolpyruvate synthase/pyruvate phosphate dikinase (COG0574; EC 2.7.9.1;EC 2.7.9.2): LEPTO7376_RS10675 (WP_015134190.1, 864 aa), LEPTO7376_RS11410 (WP_015134330.1, 833 aa)
  pyruvate + phosphate + ATP = phosphoenolpyruvate + AMP + diphosphate + H(+); pyruvate + ATP + H2O = phosphoenolpyruvate + AMP + phosphate + 2 H(+)
- Fbp, Fructose-1,6-bisphosphatase (COG0158; EC 3.1.3.11): LEPTO7376_RS21395 (WP_015136101.1, 350 aa)
  beta-D-fructose 1,6-bisphosphate + H2O = beta-D-fructose 6-phosphate + phosphate
- SuhB, Archaeal fructose-1,6-bisphosphatase (COG0483; EC 3.1.3.11): LEPTO7376_RS06360 (WP_015133389.1, 266 aa), LEPTO7376_RS16620 (WP_015135305.1, 271 aa), LEPTO7376_RS16795 (WP_015135329.1, 278 aa), LEPTO7376_RS19140 (WP_015135726.1, 280 aa)
  beta-D-fructose 1,6-bisphosphate + H2O = beta-D-fructose 6-phosphate + phosphate
Not found in this genome: PckA (COG1866), PckG (COG1274), FbpC (COG3855)
